Organism: Amborella trichopoda
Source: MapMan bin assignment (PLAZA 5.0)

Genes assigned to this bin (1):
- ATR0332G058

MapMan bin: Photosynthesis > photophosphorylation > photosystem I > PS-I complex > component PsaD
Identifier: 1.1.4.2.4
Parent bin: Photosynthesis > photophosphorylation > photosystem I > PS-I complex
